# Multi-process regulation > calcium-dependent signalling > SnRK2-interacting calcium sensor activities > SRC1-clade calcium sensor

Organism: Helianthus annuus
Source: MapMan bin assignment (PLAZA 5.0)

Genes assigned to this bin (2):
- HanXRQChr04g0126801
- HanXRQChr16g0508281

Identifier: 27.7.3.3
Parent bin: Multi-process regulation > calcium-dependent signalling > SnRK2-interacting calcium sensor activities
